One subsystem of AGORA2 Bacillus pseudofirmus OF4, a genome-scale metabolic model of Bacillus pseudofirmus OF4, version 2.01: 168 reactions and 153 genes (part 2 of 2).

79. Glycyl-L-phenylalanine transport via ABC system
   ATP [cytosol] + Glycylphenylalanine [extracellular space] + Water [cytosol] -> ADP [cytosol] + Glycylphenylalanine [cytosol] + proton [cytosol] + hydrogenphosphate [cytosol]
   Genes: (g.1270.peg.873 or g.1270.peg.7 or g.1270.peg.2727 or g.1270.peg.475) or g.1270.peg.32 or (g.1270.peg.618 or g.1270.peg.274 or g.1270.peg.293) or g.1270.peg.616 or (g.1270.peg.2802 or g.1270.peg.185 or g.1270.peg.2040 or g.1270.peg.416 or g.1270.peg.751 or g.1270.peg.936)
   MetaNetX MNXR29610

80. Glycyl-L-proline transport via ABC system
   ATP [cytosol] + Glycylproline [extracellular space] + Water [cytosol] -> ADP [cytosol] + Glycylproline [cytosol] + proton [cytosol] + hydrogenphosphate [cytosol]
   Genes: (g.1270.peg.2727 or g.1270.peg.475 or g.1270.peg.7 or g.1270.peg.873) or g.1270.peg.32 or (g.1270.peg.293 or g.1270.peg.274 or g.1270.peg.618) or g.1270.peg.616 or (g.1270.peg.936 or g.1270.peg.751 or g.1270.peg.416 or g.1270.peg.2040 or g.1270.peg.185 or g.1270.peg.2802)
   MetaNetX MNXR27780

81. Glycyl-L-tyrosine transport via ABC system
   ATP [cytosol] + Glycyl-L-tyrosine [extracellular space] + Water [cytosol] -> ADP [cytosol] + Glycyl-L-tyrosine [cytosol] + proton [cytosol] + hydrogenphosphate [cytosol]
   Genes: (g.1270.peg.873 or g.1270.peg.7 or g.1270.peg.475 or g.1270.peg.2727) or g.1270.peg.32 or (g.1270.peg.274 or g.1270.peg.618 or g.1270.peg.293) or g.1270.peg.616 or (g.1270.peg.416 or g.1270.peg.2040 or g.1270.peg.185 or g.1270.peg.2802 or g.1270.peg.751 or g.1270.peg.936)
   MetaNetX MNXR29611

82. guanine transport in via proton symport
   Guanine [extracellular space] + proton [extracellular space] -> Guanine [cytosol] + proton [cytosol]

83. H2O Transport via Diffusion
   Water [extracellular space] <-> Water [cytosol]
   MetaNetX MNXR98641

84. Heme transport via ABC system, EC 3.6.3.41
   ATP [cytosol] + Water [cytosol] + Protoheme [extracellular space] -> ADP [cytosol] + proton [cytosol] + Protoheme [cytosol] + hydrogenphosphate [cytosol]
   MetaNetX MNXR76153

85. Mercury (Hg+2) ABC transporter
   ATP [cytosol] + Water [cytosol] + Hg2+ [cytosol] -> ADP [cytosol] + proton [cytosol] + Hg2+ [extracellular space] + hydrogenphosphate [cytosol]
   Genes: g.1270.peg.3716 or g.1270.peg.1403
   MetaNetX MNXR2956

86. Hypoxanthine transport irreversible
   Hypoxanthine [extracellular space] -> Hypoxanthine [cytosol]
   Genes: g.1270.peg.675

87. L-isoleucine transport via ABC system
   ATP [cytosol] + Water [cytosol] + L-isoleucine [extracellular space] -> ADP [cytosol] + proton [cytosol] + L-isoleucine [cytosol] + hydrogenphosphate [cytosol]
   Genes: 398511.4.2652_23.peg or 398511.4.2653_26.peg or 398511.4.2654_25.peg or 398511.4.2655_24.peg or 398511.4.2656_22.peg or 398511.4.772_26.peg or 398511.4.773_23.peg or 398511.4.774_24.peg or 398511.4.775_25.peg or 398511.4.776_22.peg
   MetaNetX MNXR3094

88. L-isoleucine reversible transport via proton symport
   proton [extracellular space] + L-isoleucine [extracellular space] <-> proton [cytosol] + L-isoleucine [cytosol]
   Genes: g.1270.peg.3454
   MetaNetX MNXR3095

89. Transport of L-Isoleucine  via Sodium Symport
   L-isoleucine [extracellular space] + Sodium [extracellular space] -> L-isoleucine [cytosol] + Sodium [cytosol]
   Genes: 398511.4.701_27.peg
   MetaNetX MNXR100823

90. Inosine Transport in via Proton Symport, Reversible
   proton [extracellular space] + Inosine [extracellular space] <-> proton [cytosol] + Inosine [cytosol]
   Genes: g.1270.peg.1057
   MetaNetX MNXR100850

91. L-leucine transport via ABC system
   ATP [cytosol] + Water [cytosol] + L-leucine [extracellular space] -> ADP [cytosol] + proton [cytosol] + L-leucine [cytosol] + hydrogenphosphate [cytosol]
   Genes: 398511.4.2652_23.peg or 398511.4.2653_26.peg or 398511.4.2654_25.peg or 398511.4.2655_24.peg or 398511.4.2656_22.peg or 398511.4.772_26.peg or 398511.4.773_23.peg or 398511.4.774_24.peg or 398511.4.775_25.peg or 398511.4.776_22.peg
   MetaNetX MNXR3222

92. L-leucine reversible transport via proton symport
   proton [extracellular space] + L-leucine [extracellular space] <-> proton [cytosol] + L-leucine [cytosol]
   Genes: g.1270.peg.3454
   MetaNetX MNXR3223

93. Transport of L-Leucine via Sodium Symport
   L-leucine [extracellular space] + Sodium [extracellular space] -> L-leucine [cytosol] + Sodium [cytosol]
   Genes: 398511.4.701_27.peg
   MetaNetX MNXR101056

94. L-kynurenine transport in via proton symport reversible
   L-kynurenine [extracellular space] + proton [extracellular space] <-> L-kynurenine [cytosol] + proton [cytosol]

95. L-lysine transport out via proton antiport reversible
   proton [extracellular space] + L-lysine [cytosol] <-> proton [cytosol] + L-lysine [extracellular space]
   Genes: g.1270.peg.1327
   MetaNetX MNXR3355

96. L-Lactate Reversible Transport via Proton Symport
   proton [extracellular space] + L-lactate [extracellular space] <-> proton [cytosol] + L-lactate [cytosol]
   Genes: g.1270.peg.1927
   MetaNetX MNXR101277

97. Transport of malonate [extraorganism-cytosol](secondary symport)
   Malonate [extracellular space] + Sodium [extracellular space] <-> Malonate [cytosol] + Sodium [cytosol]
   Genes: g.1270.peg.1853 and g.1270.peg.1697
   MetaNetX MNXR29440

98. maltohexaose transport via ABC system
   ATP [cytosol] + Water [cytosol] + Maltohexaose [extracellular space] -> ADP [cytosol] + proton [cytosol] + Maltohexaose [cytosol] + hydrogenphosphate [cytosol]
   Genes: g.1270.peg.3631 or g.1270.peg.3845 or g.1270.peg.3535
   MetaNetX MNXR55687

99. Maltotriose transport via ABC system, EC 3.6.3
   ATP [cytosol] + Water [cytosol] + maltotriose [extracellular space] -> ADP [cytosol] + proton [cytosol] + maltotriose [cytosol] + hydrogenphosphate [cytosol]
   Genes: g.1270.peg.3845 and g.1270.peg.3631 and g.1270.peg.3535 and unknown gene
   MetaNetX MNXR55689

100. maltose transport via ABC system, EC 3.6.3.19
   ATP [cytosol] + Water [cytosol] + Maltose [extracellular space] -> ADP [cytosol] + proton [cytosol] + Maltose [cytosol] + hydrogenphosphate [cytosol]
   Genes: g.1270.peg.1247 or (g.1270.peg.3535 and g.1270.peg.3845 and g.1270.peg.3631)
   MetaNetX MNXR3403

101. maltose transport via PEP:Pyr PTS
   Maltose [extracellular space] + Phosphoenolpyruvate [cytosol] -> Maltose 6-phosphate [cytosol] + Pyruvate [cytosol]
   Genes: g.1270.peg.3423 and (g.1270.peg.859 or g.1270.peg.1237) and g.1270.peg.3093 and (g.1270.peg.1237 or g.1270.peg.859)
   MetaNetX MNXR3404

102. L-malate reversible transport via proton symport
   proton [extracellular space] + L-malate [extracellular space] <-> proton [cytosol] + L-malate [cytosol]
   MetaNetX MNXR3409

103. mannose transport via ABC transporter
   ATP [cytosol] + Water [cytosol] + D-Mannose [extracellular space] -> ADP [cytosol] + proton [cytosol] + D-Mannose [cytosol] + hydrogenphosphate [cytosol]

104. D-mannose transport via PEP:Pyr PTS
   D-Mannose [extracellular space] + Phosphoenolpyruvate [cytosol] -> D-Mannose 6-phosphate [cytosol] + Pyruvate [cytosol]
   Genes: g.1270.peg.3423 and unknown gene and g.1270.peg.3093 and unknown genes
   MetaNetX MNXR3429

105. L-methionyl-L-alanine transport via ABC system
   ATP [cytosol] + Water [cytosol] + L-methionyl-L-alanine [extracellular space] -> ADP [cytosol] + proton [cytosol] + L-methionyl-L-alanine [cytosol] + hydrogenphosphate [cytosol]
   Genes: (g.1270.peg.873 or g.1270.peg.7 or g.1270.peg.2727 or g.1270.peg.475) or g.1270.peg.32 or (g.1270.peg.293 or g.1270.peg.274 or g.1270.peg.618) or g.1270.peg.616 or (g.1270.peg.2040 or g.1270.peg.416 or g.1270.peg.185 or g.1270.peg.2802 or g.1270.peg.936 or g.1270.peg.751)
   MetaNetX MNXR79907

106. D-methionine transport via ABC system
   ATP [cytosol] + Water [cytosol] + D-Methionine [extracellular space] -> ADP [cytosol] + proton [cytosol] + D-Methionine [cytosol] + hydrogenphosphate [cytosol]
   Genes: (g.1270.peg.4122 or g.1270.peg.763) and (g.1270.peg.4060 or g.1270.peg.338) and unknown gene
   MetaNetX MNXR3489

107. L-methionine S-oxide transport via ABC system
   ATP [cytosol] + Water [cytosol] + L-Methionine Sulfoxide [extracellular space] -> ADP [cytosol] + proton [cytosol] + L-Methionine Sulfoxide [cytosol] + hydrogenphosphate [cytosol]
   Genes: (g.1270.peg.763 or g.1270.peg.4122) and (g.1270.peg.4060 or g.1270.peg.338) and unknown gene
   MetaNetX MNXR3496

108. L-methionine R-oxide transport via ABC system
   ATP [cytosol] + Water [cytosol] + L-methionine-R-sulfoxide [extracellular space] -> ADP [cytosol] + proton [cytosol] + L-methionine-R-sulfoxide [cytosol] + hydrogenphosphate [cytosol]
   Genes: (g.1270.peg.763 or g.1270.peg.4122) and (g.1270.peg.4060 or g.1270.peg.338) and unknown gene
   MetaNetX MNXR27805

109. L-methionine transport via ABC system
   ATP [cytosol] + Water [cytosol] + L-methionine [extracellular space] -> ADP [cytosol] + proton [cytosol] + L-methionine [cytosol] + hydrogenphosphate [cytosol]
   Genes: 398511.4.1755_23.peg or 398511.4.1756_24.peg or 398511.4.1757_25.peg or 398511.4.3474_23.peg or 398511.4.983_25.peg or 398511.4.984_24.peg or 398511.4.985_23.peg
   MetaNetX MNXR3503

110. Menaquinone Secretion/ Uptake (Menaquinone 8)
   Menaquinone 8 [cytosol] <-> Menaquinone 8 [extracellular space]

111. mannitol transport via PEP:Pyr PTS
   D-Mannitol [extracellular space] + Phosphoenolpyruvate [cytosol] -> D-Mannitol 1-phosphate [cytosol] + Pyruvate [cytosol]
   Genes: g.1270.peg.3093 and g.1270.peg.259 and g.1270.peg.3423 and g.1270.peg.4070 and g.1270.peg.259
   MetaNetX MNXR38088

112. manganese transport via ABC system, EC 3.6.3.35
   ATP [cytosol] + Water [cytosol] + Mn2+ [extracellular space] -> ADP [cytosol] + proton [cytosol] + Mn2+ [cytosol] + hydrogenphosphate [cytosol]
   Genes: (g.1270.peg.935 or g.1270.peg.3718) and unknown gene and (g.1270.peg.3401 or g.1270.peg.1122) and (g.1270.peg.1267 or g.1270.peg.3269)
   MetaNetX MNXR19986

113. Nicotinic acid transport by proton symport reversible
   proton [cytosol] + Nicotinate [cytosol] <-> proton [extracellular space] + Nicotinate [extracellular space]

114. Sodium Proton Antiporter (H:Na Is 1:1)
   proton [extracellular space] + Sodium [cytosol] <-> proton [cytosol] + Sodium [extracellular space]
   Genes: (g.1270.peg.1262 and unknown gene and g.1270.peg.1367 and g.1270.peg.1146 and unknown gene and g.1270.peg.1252 and unknown gene) or (g.1270.peg.2468 or g.1270.peg.1078 or g.1270.peg.4097 or g.1270.peg.1103 or g.1270.peg.2368 or g.1270.peg.3500) or ((g.1270.peg.3500 or g.1270.peg.2368 or g.1270.peg.1103 or g.1270.peg.4097 or g.1270.peg.2468 or g.1270.peg.1078) and (g.1270.peg.866 or g.1270.peg.1108 or g.1270.peg.962))
   MetaNetX MNXR101803

115. Transport of Ammonium ion, EC 3.2.1.18
   Ammonium [extracellular space] <-> Ammonium [cytosol]
   MetaNetX MNXR82602

116. nitrate transport in via proton symport
   proton [extracellular space] + Nitrate [extracellular space] -> proton [cytosol] + Nitrate [cytosol]
   Genes: g.1270.peg.73
   MetaNetX MNXR3846

117. O2 Transport (Diffusion)
   O2 [extracellular space] <-> O2 [cytosol]
   MetaNetX MNXR102090

118. Octadecanoate transport via proton symport
   proton [extracellular space] + octadecanoate (n-C18:0) [extracellular space] -> proton [cytosol] + octadecanoate (n-C18:0) [cytosol]
   MetaNetX MNXR3943

119. Oxalate secretion by diffusion
   oxalate(2-) [cytosol] -> oxalate(2-) [extracellular space]

120. Lead (Pb+2) ABC transporter
   ATP [cytosol] + Water [cytosol] + Lead [cytosol] -> ADP [cytosol] + proton [cytosol] + Lead [extracellular space] + hydrogenphosphate [cytosol]
   Genes: g.1270.peg.1403 or g.1270.peg.3716
   MetaNetX MNXR94339

121. L-phenylalanine reversible transport via proton symport
   proton [extracellular space] + L-phenylalanine [extracellular space] <-> proton [cytosol] + L-phenylalanine [cytosol]
   MetaNetX MNXR29122

122. Phenylpyruvate transport in via proton symport reversible
   proton [extracellular space] + keto-phenylpyruvate [extracellular space] <-> proton [cytosol] + keto-phenylpyruvate [cytosol]

123. pimelate transport via diffusion, reversible
   Pimelate [extracellular space] <-> Pimelate [cytosol]

124. phosphate transport via ABC system, EC 3.6.3.27
   ATP [cytosol] + Water [cytosol] + hydrogenphosphate [extracellular space] -> ADP [cytosol] + proton [cytosol] + 2 hydrogenphosphate [cytosol]
   Genes: g.1270.peg.3706 and g.1270.peg.3015 and g.1270.peg.3319 and g.1270.peg.3077
   MetaNetX MNXR4293

125. PIt7ir
   3 Sodium [extracellular space] + hydrogenphosphate [extracellular space] -> 3 Sodium [cytosol] + hydrogenphosphate [cytosol]
   Genes: g.1270.peg.3708 or g.1270.peg.1884 or g.1270.peg.3676 or g.1270.peg.1988

126. Pantothenate sodium symporter
   Sodium [extracellular space] + (R)-Pantothenate [extracellular space] -> Sodium [cytosol] + (R)-Pantothenate [cytosol]
   Genes: 398511.4.1930.peg
   MetaNetX MNXR103054

127. Na+/Proline-L Symporter
   Sodium [extracellular space] + L-proline [extracellular space] -> Sodium [cytosol] + L-proline [cytosol]
   Genes: g.1270.peg.1255
   MetaNetX MNXR103197

128. Pyridoxamine transport via ECF transporter
   ATP [cytosol] + Water [cytosol] + Pyridoxamine [extracellular space] -> ADP [cytosol] + proton [cytosol] + hydrogenphosphate [cytosol] + Pyridoxamine [cytosol]

129. Pyridoxine transport via ECF transporter
   ATP [cytosol] + Water [cytosol] + Pyridoxine [extracellular space] -> ADP [cytosol] + proton [cytosol] + hydrogenphosphate [cytosol] + Pyridoxine [cytosol]

130. Pyridoxal transport via ECF transporter
   ATP [cytosol] + Water [cytosol] + Pyridoxal [extracellular space] -> ADP [cytosol] + proton [cytosol] + hydrogenphosphate [cytosol] + Pyridoxal [cytosol]

131. beta-glucuronidase reaction product export R406
   R406 [cytosol] -> R406 [extracellular space]

132. R788 (Fostamatinib) transport in via proton symport
   proton [extracellular space] + R788 (Fostamatinib) [extracellular space] -> proton [cytosol] + R788 (Fostamatinib) [cytosol]

133. D-ribose transport via ABC system, EC 3.6.3.17
   ATP [cytosol] + Water [cytosol] + D-ribose [extracellular space] -> ADP [cytosol] + proton [cytosol] + hydrogenphosphate [cytosol] + D-ribose [cytosol]
   MetaNetX MNXR69860

134. salicin transport via PEP:Pyr PTS
   Phosphoenolpyruvate [cytosol] + Salicin [extracellular space] -> Pyruvate [cytosol] + Salicin 6-phosphate [cytosol]
   Genes: unknown gene and g.1270.peg.3423 and g.1270.peg.3093 and unknown genes
   MetaNetX MNXR55898

135. D sorbitol transport via PEPPyr PTS
   Phosphoenolpyruvate [cytosol] + D-glucitol [extracellular space] -> Pyruvate [cytosol] + D-Sorbitol 6-phosphate [cytosol]
   Genes: unknown genes and g.1270.peg.3423 and unknown gene and g.1270.peg.3093
   MetaNetX MNXR4785

136. sulfate transport in via proton symport
   proton [extracellular space] + sulfate [extracellular space] <-> proton [cytosol] + sulfate [cytosol]
   Genes: g.1270.peg.2438 or (g.1270.peg.2095 or g.1270.peg.1995)
   MetaNetX MNXR4870

137. Dopamine transport out via proton symport
   proton [cytosol] + Serotonin [cytosol] -> proton [extracellular space] + Serotonin [extracellular space]

138. succinate transport via proton symport
   proton [extracellular space] + Succinate [extracellular space] <-> proton [cytosol] + Succinate [cytosol]
   MetaNetX MNXR4949

139. sucrose transport via PEP:Pyr PTS, EC 2.7.1.69
   Phosphoenolpyruvate [cytosol] + Sucrose [extracellular space] -> Pyruvate [cytosol] + Sucrose 6-phosphate [cytosol]
   Genes: g.1270.peg.3093 and g.1270.peg.516 and g.1270.peg.3423 and g.1270.peg.516
   MetaNetX MNXR4963

140. Thymidine Transport in via Proton Symport Reversible
   proton [extracellular space] + Thymidine [extracellular space] <-> proton [cytosol] + Thymidine [cytosol]
   Genes: g.1270.peg.1057
   MetaNetX MNXR5042

141. thiamine transport via ABC system
   ATP [cytosol] + Water [cytosol] + Thiamin [extracellular space] -> ADP [cytosol] + proton [cytosol] + hydrogenphosphate [cytosol] + Thiamin [cytosol]
   Genes: 398511.4.2561_23.peg or 398511.4.2562_24.peg or 398511.4.2563_25.peg or 398511.4.816_25.peg or 398511.4.817_24.peg
   MetaNetX MNXR5051

142. trehalose transport via PEP:Pyr PTS, EC 2.7.1.69
   Phosphoenolpyruvate [cytosol] + Trehalose [extracellular space] -> Pyruvate [cytosol] + alpha,alpha-Trehalose 6-phosphate [cytosol]
   Genes: g.1270.peg.3093 and g.1270.peg.1998 and g.1270.peg.3423 and g.1270.peg.1998
   MetaNetX MNXR5126

143. Tryptamine transport out via proton symport
   proton [cytosol] + Tryptamine [cytosol] -> proton [extracellular space] + Tryptamine [extracellular space]

144. uracil transport in via proton symport
   proton [extracellular space] + uracil [extracellular space] -> proton [cytosol] + uracil [cytosol]
   Genes: g.1270.peg.355

145. Uridine Transport in via Proton Symport Reversible
   proton [extracellular space] + Uridine [extracellular space] <-> proton [cytosol] + Uridine [cytosol]
   Genes: g.1270.peg.1057
   MetaNetX MNXR5310

146. L-valine transport via ABC system
   ATP [cytosol] + Water [cytosol] + L-valine [extracellular space] -> ADP [cytosol] + proton [cytosol] + hydrogenphosphate [cytosol] + L-valine [cytosol]
   Genes: 398511.4.2652_23.peg or 398511.4.2653_26.peg or 398511.4.2654_25.peg or 398511.4.2655_24.peg or 398511.4.2656_22.peg or 398511.4.772_26.peg or 398511.4.773_23.peg or 398511.4.774_24.peg or 398511.4.775_25.peg or 398511.4.776_22.peg
   MetaNetX MNXR5322

147. L-valine reversible transport via proton symport
   proton [extracellular space] + L-valine [extracellular space] <-> proton [cytosol] + L-valine [cytosol]
   Genes: g.1270.peg.3454
   MetaNetX MNXR5323

148. L-Valine Transport in via Sodium Symport
   Sodium [extracellular space] + L-valine [extracellular space] -> Sodium [cytosol] + L-valine [cytosol]
   Genes: 398511.4.701_27.peg
   MetaNetX MNXR105189

149. D-xylose transport via ABC system
   ATP [cytosol] + Water [cytosol] + aldehydo-D-xylose [extracellular space] -> ADP [cytosol] + proton [cytosol] + hydrogenphosphate [cytosol] + aldehydo-D-xylose [cytosol]
   MetaNetX MNXR79874

150. D-Xylose Reversible Transport
   aldehydo-D-xylose [extracellular space] <-> aldehydo-D-xylose [cytosol]
   Genes: g.1270.peg.1300
   MetaNetX MNXR105270

151. zinc transport via ABC system, EC 3.6.3.5
   ATP [cytosol] + Water [cytosol] + Zinc [extracellular space] -> ADP [cytosol] + proton [cytosol] + hydrogenphosphate [cytosol] + Zinc [cytosol]
   Genes: (g.1270.peg.3021 or g.1270.peg.1494 or g.1270.peg.283) and (g.1270.peg.1863 or g.1270.peg.1692) and g.1270.peg.1006
   MetaNetX MNXR5385

152. Major Facilitator (Mfs) Tcdb:2.A.18.6.3
   L-glutamate [extracellular space] + Sodium [extracellular space] -> L-glutamate [cytosol] + Sodium [cytosol]
   Genes: (g.1270.peg.870 or g.1270.peg.2626 or g.1270.peg.1912) or g.1270.peg.807

153. Y+Lat2 Utilized Transport
   L-arginine [extracellular space] + Ornithine [cytosol] <-> L-arginine [cytosol] + Ornithine [extracellular space]
   Genes: 398511.4.2391.peg
   MetaNetX MNXR30738

154. Major Facilitator(MFS) TCDB:2.A.1.14.6
   Chloride [extracellular space] <-> Chloride [cytosol]
   MetaNetX MNXR1218

155. 7-Aminoclonazepam transport, reversible, hypothetical reaction
   7-Aminoclonazepam [extracellular space] <-> 7-Aminoclonazepam [cytosol]

156. 7-Amino Nitrozepam transport, reversible, hypothetical reaction
   7-Amino Nitrozepam [extracellular space] <-> 7-Amino Nitrozepam [cytosol]

157. Chloramphenicol transport, reversible, hypothetical reaction
   Chloramphenicol [extracellular space] <-> Chloramphenicol [cytosol]

158. Clonazepam transport, reversible, hypothetical reaction
   Clonazepam [extracellular space] <-> Clonazepam [cytosol]

159. Nitrosochloramphenicol transport, reversible, hypothetical reaction
   Nitrosochloramphenicol [extracellular space] <-> Nitrosochloramphenicol [cytosol]

160. Nitrazepam transport, reversible, hypothetical reaction
   Nitrazepam, Benzalin, Neozepam [extracellular space] <-> Nitrazepam, Benzalin, Neozepam [cytosol]

161. Copper transport via ABC system, EC 3.6.3.4
   ATP [cytosol] + Cu2+ [extracellular space] + Water [cytosol] -> ADP [cytosol] + Cu2+ [cytosol] + proton [cytosol] + hydrogenphosphate [cytosol]
   Genes: g.1270.peg.3716 or g.1270.peg.2181 or g.1270.peg.1403
   MetaNetX MNXR19990

162. Copper export via ATPase, EC 3.6.3, 3.6.3.4
   ATP [cytosol] + Cu2+ [cytosol] + Water [cytosol] -> ADP [cytosol] + Cu2+ [extracellular space] + proton [cytosol] + hydrogenphosphate [cytosol]
   Genes: g.1270.peg.3716 or g.1270.peg.2181 or g.1270.peg.1403
   MetaNetX MNXR19990

163. potassium transport via uniport reversible (facilitated diffusion)
   potassium [extracellular space] <-> potassium [cytosol]
   MetaNetX MNXR3189

164. potassium proton antiporter irreversible
   proton [extracellular space] + potassium [cytosol] -> proton [cytosol] + potassium [extracellular space]
   Genes: g.1270.peg.3654 or (g.1270.peg.888 or g.1270.peg.1923)

165. magnesium transport via ABC system, EC 3.6.3.2
   ATP [cytosol] + Water [cytosol] + magnesium [extracellular space] -> ADP [cytosol] + proton [cytosol] + magnesium [cytosol] + hydrogenphosphate [cytosol]
   MetaNetX MNXR3513

166. magnesium transport in/out via permease (no H+)
   magnesium [cytosol] <-> magnesium [extracellular space]
   Genes: g.1270.peg.821 or g.1270.peg.3117
   MetaNetX MNXR3516

167. nitrite transport in via proton symport, reversible
   proton [extracellular space] + Nitrite [extracellular space] <-> proton [cytosol] + Nitrite [cytosol]
   Genes: 398511.4.1081.peg
   MetaNetX MNXR101984

168. nitrate transport in via nitrite antiport
   Nitrite [cytosol] + Nitrate [extracellular space] -> Nitrite [extracellular space] + Nitrate [cytosol]
   Genes: 398511.4.1058_9.peg

Subsystem: Transport, extracellular